Glycosphingolipid biosynthesis - ganglio series in Drosophila grimshawi
Subsystem of Path2Models BMID000000141261, a genome-scale metabolic model of Drosophila grimshawi. It holds 4 reactions and 5 genes.
The model assigns no subsystems; reactions are grouped by the KEGG pathway of their KEGG reaction, so a group may be only a fragment of its pathway. Arrows are two-way because the pipeline did not curate directions.

1. D-Galactosyl-N-acetyl-D-galactosaminyl-(N-acetylneuraminyl)-D- galactosyl-D-glucosylceramide galactohydrolase (MNXR59685_i), EC 3.2.1.23
   beta-D-galactosyl-(1->3)-beta-D-N-acetyl-galactosaminyl-(1->4)-[alpha-N-acetylneuraminyl-(2->3)]-beta-D-galactosyl-(1->4)-beta-D-glucosyl-(1<->1')-ceramide + H2O <-> D-galactopyranose + beta-D-GalNAc-(1->4)-[alpha-Neu5Ac-(2->3)]-beta-D-Gal-(1->4)-beta-D-Glc-(1<->1')-Cer  (intracellular)
   Genes: LOC6561429 or LOC6568003
   KEGG R04633, R06010

2. N-Acetyl-D-galactosaminyl-(N-acetylneuraminyl)-D-galactosyl-D- glucosylceramide N-acetylhexosaminohydrolase (MNXR59672_i), EC 3.2.1.52
   H2O + beta-D-GalNAc-(1->4)-[alpha-Neu5Ac-(2->3)]-beta-D-Gal-(1->4)-beta-D-Glc-(1<->1')-Cer <-> N-acetyl-D-galactosamine + alpha-N-acetylneuraminyl-(2->3)-alpha-D-galactosyl-(1->4)-beta-D-glucosyl-(1<->1)-ceramide  (intracellular)
   Genes: Hexo1 or LOC6559494 or Hexo2
   KEGG R04586, R06004

3. (N-Acetylneuraminyl)-galactosylglucosylceramide N-acetylgalactosaminyltransferase (MNXR56880_i), EC 2.4.1.165, 2.4.1.92
   H(+) + UDP + beta-D-GalNAc-(1->4)-[alpha-Neu5Ac-(2->3)]-beta-D-Gal-(1->4)-beta-D-Glc-(1<->1')-Cer <-> UDP-N-acetyl-alpha-D-galactosamine + alpha-N-acetylneuraminyl-(2->3)-alpha-D-galactosyl-(1->4)-beta-D-glucosyl-(1<->1)-ceramide  (intracellular)
   Genes: Hexo1 or LOC6559494 or Hexo2
   KEGG R04584, R04615

4. UDPgalactose:N-acetyl-D-galactosaminyl-(N-acetylneuraminyl)-D-galactosyl-D-glucosyl-N-acylsphingosine beta-1,3-D-galactosyltransferase (MNXR59683_i), EC 2.4.1.62
   H(+) + beta-D-galactosyl-(1->3)-beta-D-N-acetyl-galactosaminyl-(1->4)-[alpha-N-acetylneuraminyl-(2->3)]-beta-D-galactosyl-(1->4)-beta-D-glucosyl-(1<->1')-ceramide + UDP <-> UDP-alpha-D-galactose + beta-D-GalNAc-(1->4)-[alpha-Neu5Ac-(2->3)]-beta-D-Gal-(1->4)-beta-D-Glc-(1<->1')-Cer  (intracellular)
   Genes: LOC6561429 or LOC6568003
   KEGG R04631, R05941

Genes: LOC6561429, LOC6568003, Hexo1, LOC6559494, Hexo2